Terpenoid backbone biosynthesis - Orcinus orca (killer whale)
KEGG pathway oor00900
Organism: Orcinus orca (killer whale) (Eukaryotes > Animals > Mammals > Artiodactyla)
Projected from a reference pathway through KEGG orthologs, so not all of it need apply to this organism.
Class: Metabolism > Metabolism of terpenoids and polyketides

Terpenoids, also known as isoprenoids, are a large class of natural products consisting of isoprene (C5) units. There are two biosynthetic pathways, the mevalonate pathway and the non-mevalonate pathway or the MEP/DOXP pathway, for the terpenoid building blocks: isopentenyl diphosphate (IPP) and dimethylallyl diphosphate (DMAPP). The action of prenyltransferases then generates higher-order building blocks: geranyl diphosphate (GPP), farsenyl diphosphate (FPP), and geranylgeranyl diphosphate (GGPP), which are the precursors of monoterpenoids (C10), sesquiterpenoids (C15), and diterpenoids (C20), respectively. Condensation of these building blocks gives rise to the precursors of sterols (C30) and carotenoids (C40). The MEP/DOXP pathway is absent in higher animals and fungi, but in green plants the MEP/DOXP and mevalonate pathways co-exist in separate cellular compartments. The MEP/DOXP pathway, operating in the plastids, is responsible for the formation of essential oil monoterpenes and linalyl acetate, some sesquiterpenes, diterpenes, and carotenoids and phytol. The mevalonate pathway, operating in the cytosol, gives rise to triterpenes, sterols, and most sesquiterpenes.

## C5 isoprenoid biosynthesis, mevalonate pathway (module M00095, complete in this genome)
1) Acetyl-CoA <=> Acetoacetyl-CoA. 2 Acetyl-CoA <=> CoA + Acetoacetyl-CoA (R00238, EC 2.3.1.9). Catalysed by acetyl-CoA C-acetyltransferase: ACAT2 (101280006), ACAT1 (101272300).
2) Acetoacetyl-CoA + Acetyl-CoA => (S)-3-Hydroxy-3-methylglutaryl-CoA. (S)-3-Hydroxy-3-methylglutaryl-CoA + CoA <=> Acetyl-CoA + H2O + Acetoacetyl-CoA (R01978, EC 2.3.3.10). Catalysed by hydroxymethylglutaryl-CoA synthase: HMGCS2 (101284361), HMGCS1 (101283056).
3) (S)-3-Hydroxy-3-methylglutaryl-CoA => (R)-Mevalonate. (R)-Mevalonate + CoA + 2 NADP+ <=> (S)-3-Hydroxy-3-methylglutaryl-CoA + 2 NADPH + 2 H+ (R02082, EC 1.1.1.34). Catalysed by hydroxymethylglutaryl-CoA reductase (NADPH): HMGCR (101275846).
4) (R)-Mevalonate => (R)-5-Phosphomevalonate. ATP + (R)-Mevalonate <=> ADP + (R)-5-Phosphomevalonate (R02245, EC 2.7.1.36). Catalysed by mevalonate kinase: MVK (101274298).
5) (R)-5-Phosphomevalonate => (R)-5-Diphosphomevalonate. ATP + (R)-5-Phosphomevalonate <=> ADP + (R)-5-Diphosphomevalonate (R03245, EC 2.7.4.2). Catalysed by phosphomevalonate kinase: PMVK (101277800).
6) (R)-5-Diphosphomevalonate => Isopentenyl diphosphate. ATP + (R)-5-Diphosphomevalonate <=> ADP + Orthophosphate + Isopentenyl diphosphate + CO2 (R01121, EC 4.1.1.33). Catalysed by diphosphomevalonate decarboxylase: MVD (101274699).
7) Isopentenyl diphosphate <=> Dimethylallyl diphosphate (R01123, EC 5.3.3.2). Catalysed by isopentenyl-diphosphate Delta-isomerase: IDI1 (101274614).

## C10-C20 isoprenoid biosynthesis, non-plant eukaryotes (module M00367, complete in this genome)
1) Dimethylallyl diphosphate + Isopentenyl diphosphate => Geranyl diphosphate. Dimethylallyl diphosphate + Isopentenyl diphosphate <=> Diphosphate + Geranyl diphosphate (R01658, EC 2.5.1.1). Catalysed by farnesyl diphosphate synthase: FDPS (101289697); geranylgeranyl diphosphate synthase, type III: GGPS1 (101270381), 101270983.
2) Geranyl diphosphate + Isopentenyl diphosphate => trans,trans-Farnesyl diphosphate. Geranyl diphosphate + Isopentenyl diphosphate <=> Diphosphate + trans,trans-Farnesyl diphosphate (R02003, EC 2.5.1.10). Catalysed by farnesyl diphosphate synthase: FDPS; geranylgeranyl diphosphate synthase, type III: GGPS1, 101270983.
3) trans,trans-Farnesyl diphosphate + Isopentenyl diphosphate => Geranylgeranyl diphosphate. trans,trans-Farnesyl diphosphate + Isopentenyl diphosphate <=> Diphosphate + Geranylgeranyl diphosphate (R02061, EC 2.5.1.29). Catalysed by geranylgeranyl diphosphate synthase, type III: GGPS1, 101270983.

## Further reactions
trans,trans-Farnesyl diphosphate => ditrans,polycis-Polyprenyl diphosphate. trans,trans-Farnesyl diphosphate + n Isopentenyl diphosphate <=> ditrans,polycis-Polyprenyl diphosphate + n Diphosphate (R05556, EC 2.5.1.87). Catalysed by ditrans,polycis-polyprenyl diphosphate synthase: DHDDS (101277244); dehydrodolichyl diphosphate syntase complex subunit NUS1: NUS1 (101271325), 101276814.
trans,trans-Farnesyl diphosphate => all-trans-Decaprenyl diphosphate. trans,trans-Farnesyl diphosphate + 7 Isopentenyl diphosphate <=> all-trans-Decaprenyl diphosphate + 7 Diphosphate (R09249, EC 2.5.1.91). Catalysed by decaprenyl-diphosphate synthase subunit 1: PDSS1 (101276704), 101282862; decaprenyl-diphosphate synthase subunit 2: PDSS2 (101269757).
trans,trans-Farnesyl diphosphate => S-Farnesyl protein. trans,trans-Farnesyl diphosphate + Protein-cysteine <=> S-Farnesyl protein + Diphosphate (R09844, EC 2.5.1.58). Catalysed by protein farnesyltransferase subunit beta: FNTB (101277224); protein farnesyltransferase/geranylgeranyltransferase type-1 subunit alpha: FNTA (101288631).
S-Farnesyl protein => Protein C-terminal S-farnesyl-L-cysteine. S-Farnesyl protein + H2O <=> Protein C-terminal S-farnesyl-L-cysteine + Peptide (R09845, EC 3.4.24.84). Catalysed by STE24 endopeptidase: ZMPSTE24 (101283138); intramembrane prenyl-peptidase: RCE1 (101281520).
Protein C-terminal S-farnesyl-L-cysteine => Protein C-terminal S-farnesyl-L-cysteine methyl ester. S-Adenosyl-L-methionine + Protein C-terminal S-farnesyl-L-cysteine <=> S-Adenosyl-L-homocysteine + Protein C-terminal S-farnesyl-L-cysteine methyl ester (R04496, EC 2.1.1.100). Catalysed by protein-S-isoprenylcysteine O-methyltransferase: ICMT (101269224).
Farnesylcysteine => 2-trans,6-trans-Farnesal. Farnesylcysteine + Oxygen + H2O <=> 2-trans,6-trans-Farnesal + L-Cysteine + Hydrogen peroxide (R09562, EC 1.8.3.5, 1.8.3.6). Catalysed by prenylcysteine oxidase / farnesylcysteine lyase: PCYOX1 (101280418).

## Compounds on the reference map, across all species
Pyruvate; Acetyl-CoA; D-Glyceraldehyde 3-phosphate; Isopentenyl diphosphate; Dimethylallyl diphosphate; Acetoacetyl-CoA; Geranyl diphosphate; Geranylgeranyl diphosphate; (S)-3-Hydroxy-3-methylglutaryl-CoA; (R)-Mevalonate; trans,trans-Farnesyl diphosphate; (R)-5-Phosphomevalonate; (2E,6E)-Farnesol; (R)-5-Diphosphomevalonate; all-trans-Hexaprenyl diphosphate; cis-1,4-Polyisoprene; 2-trans,6-trans-Farnesal; all-trans-Nonaprenyl diphosphate; all-trans-Octaprenyl diphosphate; all-trans-Heptaprenyl diphosphate; Protein C-terminal S-farnesyl-L-cysteine; di-trans,poly-cis-Undecaprenyl diphosphate; Protein C-terminal S-farnesyl-L-cysteine methyl ester; Phytyl diphosphate; ditrans,polycis-Polyprenyl diphosphate; Polyprenol; 2-C-Methyl-D-erythritol 4-phosphate; 4-(Cytidine 5'-diphospho)-2-C-methyl-D-erythritol; 2-Phospho-4-(cytidine 5'-diphospho)-2-C-methyl-D-erythritol; 1-Deoxy-D-xylulose 5-phosphate; 2-C-Methyl-D-erythritol 2,4-cyclodiphosphate; 1-Hydroxy-2-methyl-2-butenyl 4-diphosphate; Isoprene; 2-cis,6-trans-Farnesyl diphosphate; all-trans-Decaprenyl diphosphate; trans,octacis-Decaprenyl diphosphate; Farnesylcysteine; 2-cis,6-cis-Farnesyl diphosphate; tritrans,heptacis-Undecaprenyl diphosphate; trans,polycis-Polyprenyl diphosphate; S-Farnesyl protein; trans,trans-Farnesyl phosphate; Isopentenyl phosphate; (R)-Mevalonate 3-phosphate; (R)-Mevalonate 3,5-bisphosphate; trans-Anhydromevalonate 5-phosphate

## Modules complete in this genome
C10-C20 isoprenoid biosynthesis, non-plant eukaryotes (M00367)
C5 isoprenoid biosynthesis, mevalonate pathway (M00095)

## Related pathways
Glycolysis / Gluconeogenesis; Steroid biosynthesis; Ubiquinone and other terpenoid-quinone biosynthesis; Cysteine and methionine metabolism; N-Glycan biosynthesis
